# Atrazine degradation - Gloeobacter morelensis
KEGG pathway gml00791
Organism: Gloeobacter morelensis (Prokaryotes > Bacteria > Cyanobacteriota > Gloeobacter)
Derived from the reference map by orthology, which does not show that the pathway is active here.
Class: Metabolism > Xenobiotics biodegradation and metabolism

Reactions:
  Urea => Urea-1-carboxylate. ATP + Urea + HCO3- <=> ADP + Orthophosphate + Urea-1-carboxylate (R00774, EC 6.3.4.6). Catalysed by urea/guanidine carboxylase: uca (ISF26_18035).
  Urea-1-carboxylate => CO2. Urea-1-carboxylate + H2O <=> 2 CO2 + 2 Ammonia (R00005, EC 3.5.1.54). Catalysed by allophanate hydrolase: atzF (ISF26_18050).
  ATP + Guanidine + HCO3- <=> ADP + Orthophosphate + Carboxyguanidine (R13626, EC 6.3.4.26). Catalysed by urea/guanidine carboxylase: uca.
  Carboxyguanidine + H2O <=> Urea-1-carboxylate + Ammonia (R13628, EC 3.5.1.140). Catalysed by carboxyguanidine deiminase: ISF26_18045; carboxyguanidine deiminase: ISF26_18040.
